GMP biosynthesis in Glutamicibacter mishrai

Class: Purine metabolism. Proteins placed by automatic annotation (unreviewed entries).

Sub-pathway: GMP from XMP (L-Gln route)
Step 1 of 1: GMP synthase (glutamine-hydrolyzing) (EC 6.3.5.2). Genes: guaA (D3791_02660, A0A6H0SF19)
  XMP + L-glutamine + ATP + H2O = GMP + L-glutamate + AMP + diphosphate + 2 H(+) [RHEA:11680]
